Organism: Spirodela polyrhiza
Source: MapMan bin assignment (PLAZA 5.0)

Genes assigned to this bin (1):
- Spipo16G0030200

MapMan bin: Protein biosynthesis > ribosome biogenesis > large ribosomal subunit (LSU) > LSU proteome > component RPL21
Identifier: 17.1.2.1.21
Parent bin: Protein biosynthesis > ribosome biogenesis > large ribosomal subunit (LSU) > LSU proteome
